L-ascorbate biosynthesis in Micromonospora mirobrigensis

Class: Cofactor biosynthesis. Proteins placed by automatic annotation (unreviewed entries).

Other members. Genes: GA0070564_1011091 (A0A1C4VBX5)
